Dafachronic acid biosynthesis in Frieseomelitta varia

Class: Steroid hormone biosynthesis. Proteins placed by automatic annotation (unreviewed entries).

Member: cholesterol 7-desaturase (EC 1.14.19.21). Genes: E2986_01496 (A0A833VMV3)
  cholesterol + NADH + O2 + H(+) = 7-dehydrocholesterol + NAD(+) + 2 H2O [RHEA:51644]
  cholesterol + NADPH + O2 + H(+) = 7-dehydrocholesterol + NADP(+) + 2 H2O [RHEA:45024]
